DNA replication in Burkholderia puraquae

Class: Genetic information processing. Proteins placed by automatic annotation (unreviewed entries).

Member: ribonucleoside-diphosphate reductase (EC 1.17.4.1). Genes: B7G54_29630 (A0A1X1P9D1), B7G54_29640 (A0A1X1P9D4)
  a 2'-deoxyribonucleoside 5'-diphosphate + [thioredoxin]-disulfide + H2O = a ribonucleoside 5'-diphosphate + [thioredoxin]-dithiol [RHEA:23252]
